A KEGG organism pathway
Organism: Aeromonas rivuli (Prokaryotes > Bacteria > other Gammaproteobacteria > Aeromonas)
Derived from the reference map by orthology, which does not show that the pathway is active here.

## Reaction sequence 1 (genes listed for only part of it)
(1) Pyruvate => (R)-2-Methylmalate. Reaction R07399. No gene is listed for this step.
(2) (R)-2-Methylmalate <=> 2-Methylmaleate. (R)-2-Methylmalate <=> 2-Methylmaleate + H2O (R03896, EC 4.2.1.35). Catalysed by 3-isopropylmalate/(R)-2-methylmalate dehydratase large subunit: leuC (KYK33_16340); 3-isopropylmalate/(R)-2-methylmalate dehydratase small subunit: leuD (KYK33_16345).
(3) 2-Methylmaleate <=> D-erythro-3-Methylmalate. 2-Methylmaleate + H2O <=> D-erythro-3-Methylmalate (R03898, EC 4.2.1.35). Catalysed by 3-isopropylmalate/(R)-2-methylmalate dehydratase large subunit: leuC; 3-isopropylmalate/(R)-2-methylmalate dehydratase small subunit: leuD.
(4) D-erythro-3-Methylmalate <=> 2-Oxobutanoate. 2-Oxobutanoate + CO2 + NADH + H+ <=> D-erythro-3-Methylmalate + NAD+ (R00994, EC 1.1.1.85). Catalysed by 3-isopropylmalate dehydrogenase: leuB (KYK33_16335).

## Further reactions
  Pyruvate => (S)-2-Acetolactate. (S)-2-Acetolactate + CO2 <=> 2 Pyruvate (R00226, EC 2.2.1.6). Catalysed by acetolactate synthase I/II/III large subunit: ilvG (KYK33_00560), KYK33_16305; acetolactate synthase I/III small subunit: ilvN (KYK33_16300); acetolactate synthase II small subunit: ilvM (KYK33_00565).
  Itaconate <=> Itaconyl-CoA. ATP + Itaconate + CoA <=> ADP + Orthophosphate + Itaconyl-CoA (R02404, EC 6.2.1.5). Catalysed by succinyl-CoA synthetase alpha subunit: sucD (KYK33_10375); succinyl-CoA synthetase beta subunit: sucC (KYK33_10380).

Name of this pathway: C5-Branched dibasic acid metabolism - Aeromonas rivuli
KEGG pathway ariv00660
Class: Metabolism > Carbohydrate metabolism
